CMP-3-deoxy-D-manno-octulosonate biosynthesis in Maribellus luteus

Class: Nucleotide-sugar biosynthesis. Proteins placed by automatic annotation (unreviewed entries).

Sub-pathway: CMP-3-deoxy-D-manno-octulosonate from 3-deoxy-D-manno-octulosonate and CTP
Step 1 of 1: 3-deoxy-manno-octulosonate cytidylyltransferase (EC 2.7.7.38). Genes: kdsB (D1614_05780, A0A399SYK5)
  3-deoxy-alpha-D-manno-oct-2-ulosonate + CTP = CMP-3-deoxy-beta-D-manno-octulosonate + diphosphate [RHEA:23448]
